Lipoprotein biosynthesis (N-acyl transfer) in Mycolicibacterium grossiae

Class: Protein modification. Proteins placed by automatic annotation (unreviewed entries).

Member: apolipoprotein N-acyltransferase (EC 2.3.1.269). Genes: lnt (BEL07_06420, A0A1E8Q9C9)
  N-terminal S-1,2-diacyl-sn-glyceryl-L-cysteinyl-[lipoprotein] + a glycerophospholipid = N-acyl-S-1,2-diacyl-sn-glyceryl-L-cysteinyl-[lipoprotein] + a 2-acyl-sn-glycero-3-phospholipid + H(+) [RHEA:48228]
